Organism: Kribbella soli. Proteins placed by automatic annotation (unreviewed entries).

Member: enoyl-[acyl-carrier-protein] reductase (NADH) (EC 1.3.1.9). Genes: fabI (E0H45_23660, A0A4R0H6S2)
  a 2,3-saturated acyl-[ACP] + NAD(+) = a (2E)-enoyl-[ACP] + NADH + H(+) [RHEA:10240]

Pathway: mycolic acid biosynthesis (lipid metabolism) in Kribbella soli.
